Glycine, serine and threonine metabolism - Dissulfurimicrobium hydrothermale
KEGG pathway dhr00260
Organism: Dissulfurimicrobium hydrothermale (Prokaryotes > Bacteria > Deltaproteobacteria > Dissulfurimicrobium)
The steps and any description are KEGG's general ones. This genome's genes are matched to them by orthology.
Class: Metabolism > Amino acid metabolism

## Threonine biosynthesis, aspartate => homoserine => threonine (module M00018, partly present)
1. L-Aspartate => 4-Phospho-L-aspartate. ATP + L-Aspartate <=> ADP + 4-Phospho-L-aspartate (R00480, EC 2.7.2.4). Catalysed by aspartate kinase: LGS26_08790.
2. 4-Phospho-L-aspartate => L-Aspartate 4-semialdehyde. L-Aspartate 4-semialdehyde + Orthophosphate + NADP+ <=> 4-Phospho-L-aspartate + NADPH + H+ (R02291, EC 1.2.1.11). Catalysed by aspartate-semialdehyde dehydrogenase: LGS26_03830.
3. L-Aspartate 4-semialdehyde <=> L-Homoserine. L-Homoserine + NAD+ <=> L-Aspartate 4-semialdehyde + NADH + H+ (R01773, EC 1.1.1.3). Catalysed by homoserine dehydrogenase: LGS26_04580. Alternatively: L-Homoserine + NADP+ <=> L-Aspartate 4-semialdehyde + NADPH + H+ (R01775, EC 1.1.1.3). Catalysed by homoserine dehydrogenase: LGS26_04580.
4. L-Homoserine => O-Phospho-L-homoserine. Reaction R01771. No gene is listed for this step.
5. O-Phospho-L-homoserine => L-Threonine. O-Phospho-L-homoserine + H2O <=> L-Threonine + Orthophosphate (R01466, EC 4.2.3.1). Catalysed by threonine synthase: thrC (LGS26_04405).

## Further reactions
- Glycine <=> L-Serine. 5,10-Methylenetetrahydrofolate + Glycine + H2O <=> Tetrahydrofolate + L-Serine (R00945, EC 2.1.2.1). Catalysed by glycine hydroxymethyltransferase: LGS26_04915.
- 3-Phospho-D-glycerate <=> 3-Phosphonooxypyruvate. 3-Phospho-D-glycerate + NAD+ <=> 3-Phosphonooxypyruvate + NADH + H+ (R01513, EC 1.1.1.95). Catalysed by D-3-phosphoglycerate dehydrogenase / 2-oxoglutarate reductase: serA (LGS26_09635).
- Glycine <=> L-2-Amino-3-oxobutanoic acid. Acetyl-CoA + Glycine <=> CoA + L-2-Amino-3-oxobutanoic acid (R00371, EC 2.3.1.29). Catalysed by glycine C-acetyltransferase: bioF (LGS26_05940).
- L-Serine => Phosphatidylserine. CDP-diacylglycerol + L-Serine <=> CMP + Phosphatidylserine (R01800, EC 2.7.8.8). Catalysed by CDP-diacylglycerol---serine O-phosphatidyltransferase: pssA (LGS26_03805).
- L-Serine => L-Tryptophan. L-Serine + Indoleglycerol phosphate <=> L-Tryptophan + D-Glyceraldehyde 3-phosphate + H2O (R02722, EC 4.2.1.20). Catalysed by tryptophan synthase alpha chain: trpA (LGS26_07245); tryptophan synthase beta chain: trpB (LGS26_07250); tryptophan synthase beta chain: LGS26_07820.
- 2-Phospho-D-glycerate <=> 3-Phospho-D-glycerate (R01518, EC 5.4.2.12). Catalysed by 2,3-bisphosphoglycerate-independent phosphoglycerate mutase: gpmI (LGS26_02480); 2,3-bisphosphoglycerate-independent phosphoglycerate mutase: LGS26_04575.
